# Two-component system - Vreelandella sulfidaeris
KEGG pathway hsr02020
Organism: Vreelandella sulfidaeris (Prokaryotes > Bacteria > other Gammaproteobacteria > Vreelandella)
Genes are placed on KEGG's reference pathway by orthology. The organism may not use every step.
Class: Environmental Information Processing > Signal transduction

Interactions and regulation (reference wiring, genes placed by orthology):
  Key: -> activation, -| inhibition, => induced expression, =| repressed expression, --- binding, -+- dissociation, ..> indirect effect, -/- lost interaction, ... state change.
  Orthophosphate is linked to HSBAA_65850 [phoR] (relation type not given)
  HSBAA_65850 [phoR] -> HSBAA_65880 [phoB] (phosphorylation)
  HSBAA_53680 [rstB] -> HSBAA_53700 [rstA] (phosphorylation)
  HSBAA_51050 [baeS] -> HSBAA_51060 [baeR] (phosphorylation)
  L-Noradrenaline/L-Adrenaline -> HSBAA_66370 [qseC]/HSBAA_21610 [qseC]
  HSBAA_66370 [qseC]/HSBAA_21610 [qseC] -> HSBAA_66350 [qseB]/HSBAA_21640 [qseB] (phosphorylation)
  HSBAA_66350 [qseB]/HSBAA_21640 [qseB] => fliC/HSBAA_56360 [fliC]/HSBAA_56570 [fliC]; fliA; motA-1/HSBAA_01930 [motA]; flhD
  Potassium cation -> HSBAA_39540 [kdpD]
  HSBAA_39540 [kdpD] -> kdpE (phosphorylation)
  Nitrogen is linked to HSBAA_03730 [glnL] (relation type not given)
  HSBAA_03730 [glnL] -> HSBAA_03750 [glnG] (phosphorylation)
  HSBAA_03750 [glnG] => HSBAA_03680 [glnA]
  rpoN => pilE/HSBAA_29030 [pilA]
  L-Noradrenaline/L-Adrenaline is linked to HSBAA_66370 [qseC]/HSBAA_21610 [qseC] (relation type not given)
  the complex of cheA + HSBAA_19760 [aer] group (HSBAA_19760 [aer], HSBAA_01990 [tsr], HSBAA_45510 [tsr], HSBAA_59010 [tsr], HSBAA_19500 [mcp], HSBAA_19520 [mcp], HSBAA_20950 [mcp], HSBAA_50180 [mcp], HSBAA_58240 [mcp], HSBAA_55160 [mcp], HSBAA_62140 [mcp], HSBAA_63110 [mcp], HSBAA_63130 [mcp], HSBAA_34420 [mcp]) + cheW-2/HSBAA_58410 [cheW] -> cheY; HSBAA_33320 [cheB]/HSBAA_58280 [cheB]/HSBAA_02070 [cheB] (phosphorylation)
  HSBAA_33320 [cheB]/HSBAA_58280 [cheB]/HSBAA_02070 [cheB] -| HSBAA_19760 [aer] group (demethylation)
  HSBAA_33310 [cheR]/HSBAA_58310 [cheR]/HSBAA_02030 [cheR] -> HSBAA_19760 [aer] group (methylation)
  HSBAA_31590 [regA] => HSBAA_24470 [UQCRFS1]; HSBAA_24490 [CYTB]; HSBAA_24500 [CYC1]; HSBAA_52330 [ccoN]; ccoO1; ccoQ; ccoP1; HSBAA_35820 [cydA]; HSBAA_33480 [cydB]/HSBAA_35790 [cydB]

Genes:
  HSBAA_65850: hypothetical protein [K07636; EC 2.7.13.3]
  HSBAA_65880: hypothetical protein [K07657]
  HSBAA_41220: phosphate ABC transporter substrate-binding protein [K02040]
  pstS (HSBAA_65750): phosphate-binding protein PstS [K02040]
  HSBAA_53680: hypothetical protein [K07639; EC 2.7.13.3]
  HSBAA_53700: hypothetical protein [K07661]
  mucD (HSBAA_25970): serine protease MucD [K04771; EC 3.4.21.107]
  HSBAA_51050: hypothetical protein [K07642; EC 2.7.13.3]
  HSBAA_51060: hypothetical protein [K07664]
  HSBAA_PA_2140: hypothetical protein [K07810]
  HSBAA_PA_2080: hypothetical protein [K07798]
  HSBAA_66370: hypothetical protein [K07645; EC 2.7.13.3]
  HSBAA_21610: hypothetical protein [K07645; EC 2.7.13.3]
  HSBAA_66350: DNA-binding response regulator [K07666]
  HSBAA_21640: hypothetical protein [K07666]
  flhD (HSBAA_01910): flagellar transcriptional regulator FlhD [K02403]
  HSBAA_56360: hypothetical protein [K02406]
  HSBAA_56570: hypothetical protein [K02406]
  fliC (HSBAA_62600): flagellin [K02406]
  fliA (HSBAA_02230): RNA polymerase sigma factor FliA [K02405]
  HSBAA_01930: hypothetical protein [K02556]
  motA-1 (HSBAA_02240): chemotaxis protein MotA [K02556]
  HSBAA_39540: hypothetical protein [K07646; EC 2.7.13.3]
  kdpE (HSBAA_39560): DNA-binding response regulator [K07667]
  HSBAA_62390: tripartite tricarboxylate transporter TctA [K07793]
  HSBAA_62410: hypothetical protein [K07794]
  HSBAA_13810: hypothetical protein [K07794]
  HSBAA_65550: hypothetical protein [K07794]
  HSBAA_62420: tricarboxylic transport TctC [K07795]
  HSBAA_65560: hypothetical protein [K07795]
  HSBAA_35430: heme A synthase [K02259; EC 1.17.99.9]
  HSBAA_00010: hypothetical protein [K02313]
  HSBAA_50290: DNA-binding response regulator [K19610]
  HSBAA_55300: hypothetical protein [K00027; EC 1.1.1.38]
  frdA (HSBAA_59560): fumarate reductase flavoprotein subunit [K00244; EC 1.3.5.1]
  HSBAA_59540: hypothetical protein [K00245; EC 1.3.5.1]
  frdC (HSBAA_59530): fumarate reductase subunit C [K00246]
  HSBAA_59520: hypothetical protein [K00247]
  gacA (HSBAA_41620): response regulator GacA [K07689]
  csrA (HSBAA_10680): carbon storage regulator [K03563]
  HSBAA_03730: hypothetical protein [K07708; EC 2.7.13.3]
  HSBAA_03750: hypothetical protein [K07712]
  HSBAA_03680: hypothetical protein [K01915; EC 6.3.1.2]
  HSBAA_01290: hypothetical protein [K10126]
  rpoN (HSBAA_24160): RNA polymerase sigma-54 factor [K03092]
  pilE (HSBAA_29020): pilin [K02650]
  HSBAA_29030: hypothetical protein [K02650]
  HSBAA_33310: hypothetical protein [K00575; EC 2.1.1.80]
  HSBAA_58310: hypothetical protein [K00575; EC 2.1.1.80]
  HSBAA_02030: hypothetical protein [K00575; EC 2.1.1.80]
  HSBAA_19500: hypothetical protein [K03406]
  HSBAA_19520: hypothetical protein [K03406]
  HSBAA_20950: hypothetical protein [K03406]
  HSBAA_50180: hypothetical protein [K03406]
  HSBAA_58240: hypothetical protein [K03406]
  HSBAA_55160: methyl-accepting chemotaxis protein [K03406]
  HSBAA_62140: methyl-accepting chemotaxis protein [K03406]
  HSBAA_63110: methyl-accepting chemotaxis protein [K03406]
  HSBAA_63130: hypothetical protein [K03406]
  HSBAA_34420: hypothetical protein [K03406]
  HSBAA_01990: hypothetical protein [K05874]
  HSBAA_45510: hypothetical protein [K05874]
  HSBAA_59010: hypothetical protein [K05874]
  HSBAA_19760: hypothetical protein [K03776]
  HSBAA_58410: hypothetical protein [K03408]
  cheW-2 (HSBAA_01980): chemotaxis protein CheW [K03408]
  cheA (HSBAA_01970): chemotaxis protein CheA [K03407; EC 2.7.13.3]
  cheY (HSBAA_02100): chemotaxis protein CheY [K03413]
  HSBAA_33320: hypothetical protein [K03412; EC 3.1.1.61, 3.5.1.44]
  HSBAA_58280: hypothetical protein [K03412; EC 3.1.1.61, 3.5.1.44]
  HSBAA_02070: hypothetical protein [K03412; EC 3.1.1.61, 3.5.1.44]
  HSBAA_64410: TRAP ABC transporter substrate-binding protein [K11688]
  HSBAA_60190: C4-dicarboxylate ABC transporter substrate-binding protein [K11689]
  HSBAA_58080: hypothetical protein [K11690]
  HSBAA_60750: hypothetical protein [K11690]
  HSBAA_61850: hypothetical protein [K11690]
  HSBAA_38620: hypothetical protein [K01425; EC 3.5.1.2]
  HSBAA_31590: DNA-binding response regulator [K15012]
  HSBAA_24470: ubiquinol-cytochrome c reductase iron-sulfur subunit [K00411; EC 7.1.1.8]
  HSBAA_24490: cytochrome b [K00412]
  HSBAA_24500: hypothetical protein [K00413]
  HSBAA_52330: hypothetical protein [K00404; EC 7.1.1.9]
  ccoO1 (HSBAA_52350): cbb3-type cytochrome c oxidase subunit II [K00405]
  ccoQ (HSBAA_52360): cytochrome oxidase [K00407]
  ccoP1 (HSBAA_52370): Cbb3-type cytochrome c oxidase subunit [K00406]
  HSBAA_35820: hypothetical protein [K00425; EC 7.1.1.7]
  HSBAA_33480: hypothetical protein [K00426; EC 7.1.1.7]
  HSBAA_35790: hypothetical protein [K00426; EC 7.1.1.7]
  HSBAA_16440: hypothetical protein [K12340]
  HSBAA_63990: hypothetical protein [K01991]
  ptpA (HSBAA_25130): phosphotyrosine protein phosphatase [K25307; EC 3.1.3.48]
  wzb (HSBAA_63970): protein-tyrosine-phosphatase [K25307; EC 3.1.3.48]
